# C5-Branched dibasic acid metabolism - Thermoanaerobacter mathranii
KEGG pathway tmt00660
Organism: Thermoanaerobacter mathranii (Prokaryotes > Bacteria > Clostridia > Thermoanaerobacter)
Derived from the reference map by orthology, which does not show that the pathway is active here.
Class: Metabolism > Carbohydrate metabolism

[Isoleucine biosynthesis, pyruvate => 2-oxobutanoate (module M00535, partly present)]
1. Pyruvate => (R)-2-Methylmalate. Reaction R07399. No gene is listed for this step.
2. (R)-2-Methylmalate <=> 2-Methylmaleate. (R)-2-Methylmalate <=> 2-Methylmaleate + H2O (R03896, EC 4.2.1.35). Catalysed by 3-isopropylmalate/(R)-2-methylmalate dehydratase large subunit: Tmath_0033; 3-isopropylmalate/(R)-2-methylmalate dehydratase small subunit: Tmath_0034.
3. 2-Methylmaleate <=> D-erythro-3-Methylmalate. 2-Methylmaleate + H2O <=> D-erythro-3-Methylmalate (R03898, EC 4.2.1.35). Catalysed by 3-isopropylmalate/(R)-2-methylmalate dehydratase large subunit: Tmath_0033; 3-isopropylmalate/(R)-2-methylmalate dehydratase small subunit: Tmath_0034.
4. D-erythro-3-Methylmalate <=> 2-Oxobutanoate. 2-Oxobutanoate + CO2 + NADH + H+ <=> D-erythro-3-Methylmalate + NAD+ (R00994, EC 1.1.1.85). Catalysed by 3-isopropylmalate dehydrogenase: Tmath_0035.

[Further reactions]
- Pyruvate => (S)-2-Acetolactate. (S)-2-Acetolactate + CO2 <=> 2 Pyruvate (R00226, EC 2.2.1.6). Catalysed by acetolactate synthase I/II/III large subunit: Tmath_0037; acetolactate synthase I/III small subunit: Tmath_0030.
